Organism: Marivita hallyeonensis. Proteins placed by automatic annotation (unreviewed entries).

Sub-pathway: L-alanine and anthranilate from L-kynurenine
Step 1 of 1: kynureninase (EC 3.7.1.3). Genes: kynU (SAMN05443551_2980, A0A1M5VNT1)
  L-kynurenine + H2O = anthranilate + L-alanine + H(+) [RHEA:16813]
  3-hydroxy-L-kynurenine + H2O = 3-hydroxyanthranilate + L-alanine + H(+) [RHEA:25143]

Pathway: L-kynurenine degradation (amino-acid degradation) in Marivita hallyeonensis.
